Organism: Caloramator mitchellensis. Proteins placed by automatic annotation (unreviewed entries).

Member: D-alanine--D-alanine ligase (EC 6.3.2.4). Genes: ddl (ABG79_00105, A0A0R3K3E6)
  2 D-alanine + ATP = D-alanyl-D-alanine + ADP + phosphate + H(+) [RHEA:11224]
Member: UDP-N-acetylmuramate dehydrogenase (EC 1.3.1.98). Genes: murB (ABG79_00900, A0A0R3K0R6)
  UDP-N-acetyl-alpha-D-muramate + NADP(+) = UDP-N-acetyl-3-O-(1-carboxyvinyl)-alpha-D-glucosamine + NADPH + H(+) [RHEA:12248]
Member: glutamate racemase (EC 5.1.1.3). Genes: racE (ABG79_00573, A0A0R3JW68)
  L-glutamate = D-glutamate [RHEA:12813]
Member: UDP-N-acetylmuramoyl-L-alanine--D-glutamate ligase (EC 6.3.2.9). Genes: murD (ABG79_02412, A0A0R3JQT5)
  UDP-N-acetyl-alpha-D-muramoyl-L-alanine + D-glutamate + ATP = UDP-N-acetyl-alpha-D-muramoyl-L-alanyl-D-glutamate + ADP + phosphate + H(+) [RHEA:16429]
Member: UDP-N-acetylglucosamine 1-carboxyvinyltransferase (EC 2.5.1.7). Genes: murAB (ABG79_01929, A0A0R3K0B9), murAA (ABG79_00537, A0A0R3K2T6)
  phosphoenolpyruvate + UDP-N-acetyl-alpha-D-glucosamine = UDP-N-acetyl-3-O-(1-carboxyvinyl)-alpha-D-glucosamine + phosphate [RHEA:18681]
Member: UDP-N-acetylmuramate--L-alanine ligase (EC 6.3.2.8). Genes: murC (ABG79_01447, A0A0R3JT55)
  UDP-N-acetyl-alpha-D-muramate + L-alanine + ATP = UDP-N-acetyl-alpha-D-muramoyl-L-alanine + ADP + phosphate + H(+) [RHEA:23372]
Member: UDP-N-acetylmuramoyl-L-alanyl-D-glutamate--2,6-diaminopimelate ligase (EC 6.3.2.13). Genes: murE (ABG79_01571, A0A0R3K024)
  UDP-N-acetyl-alpha-D-muramoyl-L-alanyl-D-glutamate + meso-2,6-diaminopimelate + ATP = UDP-N-acetyl-alpha-D-muramoyl-L-alanyl-gamma-D-glutamyl-meso-2,6-diaminopimelate + ADP + phosphate + H(+) [RHEA:23676]
Member: peptidoglycan glycosyltransferase (EC 2.4.99.28). Genes: ponA (ABG79_00820, A0A0R3JWQ3)
  [GlcNAc-(1->4)-Mur2Ac(oyl-L-Ala-gamma-D-Glu-L-Lys-D-Ala-D-Ala)](n)-di-trans,octa-cis-undecaprenyl diphosphate + beta-D-GlcNAc-(1->4)-Mur2Ac(oyl-L-Ala-gamma-D-Glu-L-Lys-D-Ala-D-Ala)-di-trans,octa-cis-undecaprenyl diphosphate = [GlcNAc-(1->4)-Mur2Ac(oyl-L-Ala-gamma-D-Glu-L-Lys-D-Ala-D-Ala)](n+1)-di-trans,octa-cis-undecaprenyl diphosphate + di-trans,octa-cis-undecaprenyl diphosphate + H(+) [RHEA:23708]
Member: phospho-N-acetylmuramoyl-pentapeptide-transferase (EC 2.7.8.13). Genes: mraY (ABG79_01570, A0A0R3JSY2)
  UDP-N-acetyl-alpha-D-muramoyl-L-alanyl-gamma-D-glutamyl-meso-2,6-diaminopimeloyl-D-alanyl-D-alanine + di-trans,octa-cis-undecaprenyl phosphate = di-trans,octa-cis-undecaprenyl diphospho-N-acetyl-alpha-D-muramoyl-L-alanyl-D-glutamyl-meso-2,6-diaminopimeloyl-D-alanyl-D-alanine + UMP [RHEA:28386]
Member: undecaprenyldiphospho-muramoylpentapeptide beta-N-acetylglucosaminyltransferase (EC 2.4.1.227). Genes: murG (ABG79_01568, A0A0R3JSV3)
  di-trans,octa-cis-undecaprenyl diphospho-N-acetyl-alpha-D-muramoyl-L-alanyl-D-glutamyl-meso-2,6-diaminopimeloyl-D-alanyl-D-alanine + UDP-N-acetyl-alpha-D-glucosamine = di-trans,octa-cis-undecaprenyl diphospho-[N-acetyl-alpha-D-glucosaminyl-(1->4)]-N-acetyl-alpha-D-muramoyl-L-alanyl-D-glutamyl-meso-2,6-diaminopimeloyl-D-alanyl-D-alanine + UDP + H(+) [RHEA:31227]
Other members. Genes: dacF_2 (ABG79_02237, A0A0R3JRF0), dacB (ABG79_01292, A0A0R3JTF7), dacF_1 (ABG79_01299, A0A0R3JTK4), murJ_3 (ABG79_02375, A0A0R3JUD0), yciB_1 (ABG79_00108, A0A0R3JWM4), ykuD_1 (ABG79_00226, A0A0R3JWY4), yciB_2 (ABG79_01779, A0A0R3JYT2), ykuD_2 (ABG79_00980, A0A0R3K0Y9), murJ_2 (ABG79_00798, A0A0R3K228), murJ_1 (ABG79_00774, A0A0R3K2B6)

Pathway: peptidoglycan biosynthesis (cell wall biogenesis) in Caloramator mitchellensis.
